acyl-CoA hydrolysis

Organism: Rosa multiflora
Source: RmultifloraCyc enzyme list, placed on PMN pathways by enzyme name (computationally predicted pathway/genome database)

Reaction steps:
1. a 2,3,4-saturated fatty acyl CoA + H2O => a 2,3,4-saturated fatty acid + coenzyme A + H+ (EC 3.1.2.20; THIOESTER-RXN; location: periplasm (sensu Gram-negative Bacteria), cytosol)
   enzyme: acyl-CoA thioesterase, encoded by RMU_SC0016725.1_G000007, RMU_SC0000563.1_G000005, RMU_SC0000569.1_G000002, RMU_SC0000569.1_G000003, RMU_SC0006054.1_G000001, RMU_SC0006445.1_G000018, RMU_SC0006445.1_G000019, RMU_SC0001323.1_G000024, RMU_SC0001418.1_G000001, RMU_SC0001418.1_G000002, RMU_SC0001700.1_G000001, RMU_SC0001803.1_G000007, RMU_SC0007904.1_G000004, RMU_SC0008647.1_G000025, RMU_SC0003115.1_G000034, RMU_SC0003450.1_G000002, RMU_SC0003450.1_G000003, RMU_SC0003450.1_G000004, RMU_SC0003450.1_G000007, RMU_SC0004438.1_G000004, RMU_SC0005087.1_G000001

Genes (21): RMU_SC0016725.1_G000007, RMU_SC0000563.1_G000005, RMU_SC0000569.1_G000002, RMU_SC0000569.1_G000003, RMU_SC0006054.1_G000001, RMU_SC0006445.1_G000018, RMU_SC0006445.1_G000019, RMU_SC0001323.1_G000024, RMU_SC0001418.1_G000001, RMU_SC0001418.1_G000002, RMU_SC0001700.1_G000001, RMU_SC0001803.1_G000007, RMU_SC0007904.1_G000004, RMU_SC0008647.1_G000025, RMU_SC0003115.1_G000034, RMU_SC0003450.1_G000002, RMU_SC0003450.1_G000003, RMU_SC0003450.1_G000004, RMU_SC0003450.1_G000007, RMU_SC0004438.1_G000004, RMU_SC0005087.1_G000001

Identifier: PWY-5148
Synonyms: acyl-CoA thioesterase pathway
Pathway class: Fatty Acid and Lipid Biosynthesis
Evidence in the reference record: experimental

Summary (from the reference record of this pathway):
Acyl-CoA thioesterase hydrolyzes fatty acyl-CoAs to free fatty acids. In eukaryotes, the enzyme activity has been detected in the cytosol, ER, mitochondrion and peroxisome. In prokaryotes, the enzymes activity is localized in the periplasm and cytosol. The physiological roles of acyl-CoA thioesterase remain unclear. Works in animal and yeast shed some preliminary clue about the involvement of the enzyme in fatty acid oxidation. ACH2 is the first cloned plant acyl-CoA thioesterase[PMID 14660652]. The gene is highly expressed in mature tissues rather than in germinating seedlings where fatty acid beta-oxidation predominantly occurs. It indicates the role of ACH2 is not linked to fatty acid oxidation.
